Nicotinate and nicotinamide metabolism in unclassified Lachnoclostridium (metagenomic species pangenome msp_0177)
Subsystem of Gut microbiome atlas model msp_0177, a genome-scale metabolic model of unclassified Lachnoclostridium (metagenomic species pangenome msp_0177). It holds 16 reactions.
The model file names no subsystems; reactions are grouped by the subsystem or pathway that their identifiers have in BiGG, VMH, KEGG or MetaCyc, so a group may be only a fragment of its pathway.

1. NAD+ phosphohydrolase, EC 3.6.1.22, 3.6.1.9
   H2O + NAD => AMP + Nicotinamide ribonucleotide  (cytosol)

2. ATP:nicotinamide-nucleotide adenylyltransferase, EC 2.7.7.1, 2.7.7.18
   ATP + Nicotinamide ribonucleotide <=> NAD + PPi  (cytosol)

3. Nicotinamide-D-ribonucleotide amidohydrolase, EC 3.5.1.42
   H2O + Nicotinamide ribonucleotide => NH3 + Nicotinate ribonucleotide  (cytosol)

4. Nicotinate D-ribonucleotide:pyrophosphate phosphoribosyltransferase, EC 2.4.2.11
   PPi + Nicotinate ribonucleotide <=> H+ + PRPP + Niacin  (cytosol)

5. Nicotinate D-ribonucleoside:orthophosphate ribosyltransferase, EC 2.4.2.1
   Phosphate + Nicotinate D-ribonucleoside <=> Niacin + Ribose 1-phosphate  (cytosol)

6. N-Ribosylnicotinamide:orthophosphate ribosyltransferase, EC 2.4.2.1
   Phosphate + N-Ribosylnicotinamide <=> Nicotinamide + Ribose 1-phosphate  (cytosol)

7. Nicotinamide amidohydrolase, EC 3.5.1.19
   H2O + Nicotinamide => NH3 + Niacin  (cytosol)

8. ATP:nicotinamide-nucleotide adenylyltransferase, EC 2.7.7.1, 2.7.7.18
   ATP + Nicotinate ribonucleotide <=> PPi + Deamido-NAD  (cytosol)

9. Deamido-NAD+:L-glutamine amido-ligase (AMP-forming), EC 6.3.5.1
   H2O + ATP + L-Glutamine + Deamido-NAD => NAD + PPi + AMP + L-Glutamate  (cytosol)

10. Deamino-NAD+ nucleotidohydrolase, EC 3.6.1.9, 3.6.1.22
   H2O + Deamido-NAD => AMP + Nicotinate ribonucleotide  (cytosol)

11. Nicotinate D-ribonucleotide phosphohydrolase, EC 3.1.3.5
   H2O + Nicotinate ribonucleotide => Phosphate + H+ + Nicotinate D-ribonucleoside  (cytosol)

12. Nicotinamide ribonucleotide phosphohydrolase, EC 3.1.3.5
   H2O + Nicotinamide ribonucleotide => Phosphate + H+ + N-Ribosylnicotinamide  (cytosol)

13. N-Ribosylnicotinamide ribohydrolase, EC 3.2.2.1
   H2O + N-Ribosylnicotinamide => H+ + D-Ribose + Nicotinamide  (cytosol)

14. ATP:NAD+ 2'-phosphotransferase, EC 2.7.1.23
   ATP + NAD => NADP + ADP  (cytosol)

15. nicotinate:NADP+ 6-oxidoreductase (hydroxylating), EC 1.17.1.5
   NADPH + H+ + 6-Hydroxynicotinate => H2O + NADP + Niacin  (cytosol)

16. 2,3-Dimethylmalate hydro-lyase, EC 4.2.1.85
   2,3-Dimethylmalate <=> H2O + Dimethylmaleic acid  (cytosol)